Organism: Actinacidiphila reveromycinica. Proteins placed by automatic annotation (unreviewed entries).

Sub-pathway: 5-aminolevulinate from L-glutamyl-tRNA(Glu)
Step 1 of 2: glutamyl-tRNA reductase (EC 1.2.1.70). Genes: hemA (RVR_5958, A0A7U3UV87)
  (S)-4-amino-5-oxopentanoate + tRNA(Glu) + NADP(+) = L-glutamyl-tRNA(Glu) + NADPH + H(+) [RHEA:12344]
Step 2 of 2: glutamate-1-semialdehyde 2,1-aminomutase (EC 5.4.3.8). Genes: hemL (RVR_5985, A0A7U3VQ69)
  (S)-4-amino-5-oxopentanoate = 5-aminolevulinate [RHEA:14265]

Sub-pathway: coproporphyrinogen-III from 5-aminolevulinate
Step 1 of 4: porphobilinogen synthase (EC 4.2.1.24). Genes: RVR_5962 (A0A7U3UV56)
  2 5-aminolevulinate = porphobilinogen + 2 H2O + H(+) [RHEA:24064]
Step 4 of 4: uroporphyrinogen decarboxylase (EC 4.1.1.37). Genes: hemE (RVR_7955, A0A7U3UXY7), hemE (RVR_8779, A0A7U3VS18)
  uroporphyrinogen III + 4 H(+) = coproporphyrinogen III + 4 CO2 [RHEA:19865]

Pathway: protoporphyrin-IX biosynthesis (porphyrin-containing compound metabolism) in Actinacidiphila reveromycinica.
